Pathway: Methane metabolism - Agrilactobacillus fermenti
KEGG pathway afk00680
Organism: Agrilactobacillus fermenti (Prokaryotes > Bacteria > Bacilli > Agrilactobacillus)
The steps and any description are KEGG's general ones. This genome's genes are matched to them by orthology.
Only part of this genome's gene assignments is listed here.
Class: Metabolism > Energy metabolism

Formaldehyde assimilation, ribulose monophosphate pathway (module M00345, complete in this genome):
(1) D-Ribulose 5-phosphate + Formaldehyde <=> D-arabino-Hex-3-ulose 6-phosphate (R05338, EC 4.1.2.43). Catalysed by 3-hexulose-6-phosphate synthase: ACNAN0_12000.
(2) D-arabino-Hex-3-ulose 6-phosphate <=> D-Fructose 6-phosphate (R05339, EC 5.3.1.27). Catalysed by 6-phospho-3-hexuloisomerase: hxlB (ACNAN0_11995).
(3) D-Fructose 6-phosphate => D-Fructose 1,6-bisphosphate. ATP + D-Fructose 6-phosphate <=> ADP + D-Fructose 1,6-bisphosphate (R00756, EC 2.7.1.11). Catalysed by 6-phosphofructokinase 1: pfkA (ACNAN0_07220).
(4) D-Fructose 1,6-bisphosphate <=> D-Glyceraldehyde 3-phosphate. D-Fructose 1,6-bisphosphate <=> Glycerone phosphate + D-Glyceraldehyde 3-phosphate (R01068, EC 4.1.2.13). Catalysed by fructose-bisphosphate aldolase, class II: fba (ACNAN0_12790).

Serine biosynthesis, glycerate-3P => serine (module M00020, partly present):
(1) 3-Phospho-D-glycerate => 3-Phosphonooxypyruvate. 3-Phospho-D-glycerate + NAD+ <=> 3-Phosphonooxypyruvate + NADH + H+ (R01513, EC 1.1.1.95). Catalysed by D-3-phosphoglycerate dehydrogenase / 2-oxoglutarate reductase: ACNAN0_01015.
(2) 3-Phosphonooxypyruvate => O-Phospho-L-serine. O-Phospho-L-serine + 2-Oxoglutarate <=> 3-Phosphonooxypyruvate + L-Glutamate (R04173, EC 2.6.1.52). Catalysed by phosphoserine aminotransferase: serC (ACNAN0_01010).
(3) O-Phospho-L-serine => L-Serine. Reaction R00582.

Further reactions:
  Glycine => L-Serine. 5,10-Methylenetetrahydrofolate + Glycine + H2O <=> Tetrahydrofolate + L-Serine (R00945, EC 2.1.2.1). Catalysed by glycine hydroxymethyltransferase: glyA (ACNAN0_08035).
  Hydroxypyruvate => D-Glycerate. D-Glycerate + NAD+ <=> Hydroxypyruvate + NADH + H+ (R01388, EC 1.1.1.29). Catalysed by glycerate dehydrogenase: ACNAN0_00930.
  2-Phospho-D-glycerate <=> Phosphoenolpyruvate. 2-Phospho-D-glycerate <=> Phosphoenolpyruvate + H2O (R00658, EC 4.2.1.11). Catalysed by enolase 1/2/3: eno (ACNAN0_04015).
  Acetate <=> Acetyl phosphate. ATP + Acetate <=> ADP + Acetyl phosphate (R00315, EC 2.7.2.1). Catalysed by acetate kinase: ACNAN0_02980.
  Acetyl phosphate <=> Acetyl-CoA. Acetyl-CoA + Orthophosphate <=> CoA + Acetyl phosphate (R00230, EC 2.3.1.8). Catalysed by phosphate acetyltransferase: pta (ACNAN0_04095).
  D-Fructose 1,6-bisphosphate => D-Fructose 6-phosphate. D-Fructose 1,6-bisphosphate + H2O <=> D-Fructose 6-phosphate + Orthophosphate (R00762, EC 3.1.3.11). Catalysed by fructose-1,6-bisphosphatase III: ACNAN0_12375.
  L-Serine => 5,10-Methylenetetrahydromethanopterin. L-Serine + 5,6,7,8-Tetrahydromethanopterin <=> 5,10-Methylenetetrahydromethanopterin + Glycine + H2O (R09099, EC 2.1.2.1). Catalysed by glycine hydroxymethyltransferase: glyA.
  2-Phospho-D-glycerate <=> 3-Phospho-D-glycerate (R01518, EC 5.4.2.11). Catalysed by 2,3-bisphosphoglycerate-dependent phosphoglycerate mutase: ACNAN0_01415, ACNAN0_09220.

Modules complete in this genome:
  Formaldehyde assimilation, ribulose monophosphate pathway (M00345)
